Linoleic acid metabolism - Athene cunicularia (burrowing owl)
KEGG pathway acun00591
Organism: Athene cunicularia (burrowing owl) (Eukaryotes > Animals > Birds > Strigiformes)
The steps and any description are KEGG's general ones. This genome's genes are matched to them by orthology.
Only part of this genome's gene assignments is listed here.
Class: Metabolism > Lipid metabolism

Reactions:
- Phosphatidylcholine => Linoleate. Phosphatidylcholine + H2O <=> 1-Acyl-sn-glycero-3-phosphocholine + Linoleate (R07064, EC 3.1.1.4). Catalysed by secretory phospholipase A2: 113477123, PLA2G12A (113479787), PLA2G12B (113481889), PLA2G10 (113485579), PLA2G1B (113486162), PROCA1 (113487318), 113487842, 113487843, 113487844, 113487873; phospholipase B1, membrane-associated: PLB1 (113477931); cytosolic phospholipase A2: 113480509, 113480512, 113480580, 113480581, 113480582, 113480583, 113480584, 113480746, PLA2G4F (113480878), PLA2G4A (113483072), PLA2G4C (113488417); calcium-independent phospholipase A2: PLA2G6 (113491295).
- Linoleate => 9(10)-EpOME. Linoleate + Oxygen + NADPH + H+ <=> 9(10)-EpOME + NADP+ + H2O (R07055, EC 1.14.14.1). Catalysed by cytochrome P450 family 2 subfamily C: 113481765, 113486792; cytochrome P450 family 3 subfamily A: 113485635, 113485844.
- Linoleate => 12(13)-EpOME. Linoleate + Oxygen + NADPH + H+ <=> 12(13)-EpOME + NADP+ + H2O (R07056, EC 1.14.14.1). Catalysed by cytochrome P450 family 2 subfamily C: 113481765, 113486792; cytochrome P450 family 3 subfamily A: 113485635, 113485844.
